Organism: Oryza sativa ssp. indica
Source: MapMan bin assignment (PLAZA 5.0)

Kinase (1):
OsR498G1119622300.01

Multifunctional pyrophosphorylase (1):
OsR498G0613254800.01

MapMan bin: Carbohydrate metabolism > nucleotide sugar biosynthesis > UDP-D-glucuronic acid biosynthesis > myo-inositol oxidation pathway (MIOP)
Identifier: 3.13.3.2
Parent bin: Carbohydrate metabolism > nucleotide sugar biosynthesis > UDP-D-glucuronic acid biosynthesis
Child terms with annotated genes: Carbohydrate metabolism > nucleotide sugar biosynthesis > UDP-D-glucuronic acid biosynthesis > myo-inositol oxidation pathway (MIOP) > D-glucuronic acid kinase (1); Carbohydrate metabolism > nucleotide sugar biosynthesis > UDP-D-glucuronic acid biosynthesis > myo-inositol oxidation pathway (MIOP) > multifunctional UDP-monosaccharide pyrophosphorylase (1)
